RNA processing > RNA modification > RNA 5'-end processing > RNA-dependent RNase P complex > component RPP29/POP4
Physcomitrium patens, MapMan bin assignment (MapMan store resource 542)

Identifier: 16.2.1.2.4
Parent bin: RNA processing > RNA modification > RNA 5'-end processing > RNA-dependent RNase P complex

Genes assigned to this bin (2):
- pp3c19_14730v3.1
- pp3c22_13580v3.1
